Pathway: Chloroalkane and chloroalkene degradation - Tenacibaculum mesophilum
KEGG pathway tmp00625
Organism: Tenacibaculum mesophilum (Prokaryotes > Bacteria > Bacteroidota > Tenacibaculum)
The steps and any description are KEGG's general ones. This genome's genes are matched to them by orthology.
Only part of this genome's gene assignments is listed here.
Class: Metabolism > Xenobiotics biodegradation and metabolism

## Reactions
* Chloroacetaldehyde => Chloroacetic acid. Chloroacetaldehyde + NAD+ + H2O <=> Chloroacetic acid + NADH + H+ (R05286, EC 1.2.1.3). Catalysed by aldehyde dehydrogenase (NAD+): F9Y86_05555.
* trans-3-Chloroallyl aldehyde => trans-3-Chloroacrylic acid. trans-3-Chloroallyl aldehyde + H2O <=> trans-3-Chloroacrylic acid + 2 H+ (R05237, EC 1.2.1.3). Catalysed by aldehyde dehydrogenase (NAD+): F9Y86_05555.
* cis-3-Chloroallyl aldehyde => cis-3-Chloroacrylic acid. cis-3-Chloroallyl aldehyde + H2O <=> cis-3-Chloroacrylic acid + 2 H+ (R05238, EC 1.2.1.3). Catalysed by aldehyde dehydrogenase (NAD+): F9Y86_05555.
